AMP biosynthesis via de novo pathway in Bacillus gobiensis

Class: Purine metabolism. Proteins placed by automatic annotation (unreviewed entries).

Sub-pathway: AMP from IMP
Step 1 of 2: adenylosuccinate synthase (EC 6.3.4.4). Genes: purA (AM592_17610, A0A0M5JAN6)
  IMP + L-aspartate + GTP = N(6)-(1,2-dicarboxyethyl)-AMP + GDP + phosphate + 2 H(+) [RHEA:15753]
Step 2 of 2: adenylosuccinate lyase (EC 4.3.2.2). Genes: AM592_21930 (A0A0M4GCZ3)
  N(6)-(1,2-dicarboxyethyl)-AMP = fumarate + AMP [RHEA:16853]
  (2S)-2-[5-amino-1-(5-phospho-beta-D-ribosyl)imidazole-4-carboxamido]succinate = 5-amino-1-(5-phospho-beta-D-ribosyl)imidazole-4-carboxamide + fumarate [RHEA:23920]
